Lipid metabolism > fatty acid biosynthesis > mitochondrial fatty acid synthase (mtFAS) system > hydroxyacyl-ACP dehydratase (mtHD)
Digitaria exilis, MapMan bin assignment (PLAZA 5.0)

Identifier: 5.1.5.6
Parent bin: Lipid metabolism > fatty acid biosynthesis > mitochondrial fatty acid synthase (mtFAS) system

Genes assigned to this bin (3):
- DexiUA01G0012960
- Dexi7B01G0001690
- Dexi7A01G0000700
